L-methionine biosynthesis via de novo pathway in Nocardia otitidiscaviarum

Class: Amino-acid biosynthesis. Proteins placed by automatic annotation (unreviewed entries).

Sub-pathway: L-homocysteine from O-succinyl-L-homoserine
Step 1 of 1. Genes: metZ (NCTC1934_01347, A0A378YAU9)
  O-succinyl-L-homoserine + hydrogen sulfide = L-homocysteine + succinate [RHEA:27826]

Sub-pathway: L-homoserine from L-aspartate
Step 1 of 3: aspartate kinase (EC 2.7.2.4). Genes: lysC (NCTC1934_01996, A0A378YFT9)
  L-aspartate + ATP = 4-phospho-L-aspartate + ADP [RHEA:23776]
Step 2 of 3: aspartate-semialdehyde dehydrogenase (EC 1.2.1.11). Genes: asd (NCTC1934_01997, A0A378YFF6)
  L-aspartate 4-semialdehyde + phosphate + NADP(+) = 4-phospho-L-aspartate + NADPH + H(+) [RHEA:24284]
Step 3 of 3: homoserine dehydrogenase (EC 1.1.1.3). Genes: hom (NCTC1934_02959, A0A378YJH7)
  L-homoserine + NAD(+) = L-aspartate 4-semialdehyde + NADH + H(+) [RHEA:15757]
  L-homoserine + NADP(+) = L-aspartate 4-semialdehyde + NADPH + H(+) [RHEA:15761]

Sub-pathway: L-methionine from L-homocysteine (MetE route)
Step 1 of 1: 5-methyltetrahydropteroyltriglutamate--homocysteine S-methyltransferase (EC 2.1.1.14). Genes: metE_2 (NCTC1934_03629, A0A378YPQ7)
  5-methyltetrahydropteroyltri-L-glutamate + L-homocysteine = tetrahydropteroyltri-L-glutamate + L-methionine [RHEA:21196]

Sub-pathway: L-methionine from L-homocysteine (MetH route)
Step 1 of 1: methionine synthase (EC 2.1.1.13). Genes: metH (NCTC1934_06166, A0A379JJK0)
  (6S)-5-methyl-5,6,7,8-tetrahydrofolate + L-homocysteine = (6S)-5,6,7,8-tetrahydrofolate + L-methionine [RHEA:11172]

Sub-pathway: O-acetyl-L-homoserine from L-homoserine
Step 1 of 1: homoserine O-acetyltransferase (EC 2.3.1.31). Genes: metX (NCTC1934_02787, A0A378YIG5)
  L-homoserine + acetyl-CoA = O-acetyl-L-homoserine + CoA [RHEA:13701]

Not placed at a step:
Other members. Genes: metE_1 (NCTC1934_01207, A0A378YB44)
